A KEGG organism pathway
Organism: Streptomyces cyaneochromogenes (Prokaryotes > Bacteria > Actinomycetota > Streptomyces)
Projected from a reference pathway through KEGG orthologs, so not all of it need apply to this organism.

## Reaction sequence 1
(1) Sulfate <=> Adenylyl sulfate. ATP + Sulfate <=> Diphosphate + Adenylyl sulfate (R00529, EC 2.7.7.4). Catalysed by sulfate adenylyltransferase subunit 1: EJ357_36450; sulfate adenylyltransferase subunit 2: cysD (EJ357_36455).
(2) Adenylyl sulfate => 3'-Phosphoadenylyl sulfate. ATP + Adenylyl sulfate <=> ADP + 3'-Phosphoadenylyl sulfate (R00509, EC 2.7.1.25). Catalysed by adenylylsulfate kinase: cysC (EJ357_36460).
(3) 3'-Phosphoadenylyl sulfate => Sulfite. Thioredoxin + 3'-Phosphoadenylyl sulfate <=> Thioredoxin disulfide + Sulfite + Adenosine 3',5'-bisphosphate (R02021, EC 1.8.4.8). Catalysed by phosphoadenosine phosphosulfate reductase: EJ357_36465.
(4) Sulfite <=> Hydrogen sulfide. Hydrogen sulfide + 3 NADP+ + 3 H2O <=> Sulfite + 3 NADPH + 3 H+ (R00858, EC 1.8.1.2). Catalysed by sulfite reductase (NADPH) flavoprotein alpha-component: EJ357_34970. Alternatively: Hydrogen sulfide + 6 Oxidized ferredoxin + 3 H2O <=> Sulfite + 6 Reduced ferredoxin + 6 H+ (R00859, EC 1.8.7.1). Catalysed by sulfite reductase (ferredoxin): EJ357_36475.

## Further reactions
3'-Phosphoadenylyl sulfate => Adenylyl sulfate. 3'-Phosphoadenylyl sulfate + H2O <=> Adenylyl sulfate + Orthophosphate (R00508, EC 3.1.3.7). Catalysed by bifunctional oligoribonuclease and PAP phosphatase NrnA: EJ357_22625.
O-Succinyl-L-homoserine + Hydrogen sulfide => Succinate + L-Homocysteine. O-Succinyl-L-homoserine + Hydrogen sulfide <=> L-Homocysteine + Succinate (R01288, EC 2.5.1.48). Catalysed by cystathionine gamma-synthase: EJ357_29310.
Thiosulfate => Sulfite. Thiosulfate + Cyanide ion <=> Sulfite + Thiocyanate (R01931, EC 2.8.1.1). Catalysed by thiosulfate/3-mercaptopyruvate sulfurtransferase: EJ357_21280, EJ357_34440.
L-Homoserine => O-Succinyl-L-homoserine. Succinyl-CoA + L-Homoserine <=> CoA + O-Succinyl-L-homoserine (R01777, EC 2.3.1.46). Catalysed by homoserine O-acetyltransferase/O-succinyltransferase: EJ357_43935.
Alkanesulfonate => Sulfite. Alkanesulfonate + Reduced FMN + Oxygen <=> Aldehyde + FMN + Sulfite + H2O (R07210, EC 1.14.14.5). Catalysed by FMN reductase: EJ357_26645, ssuE (EJ357_41470); alkanesulfonate monooxygenase: EJ357_41420, EJ357_41480, EJ357_46175.
Dimethyl sulfone => Methanesulfonic acid. Dimethyl sulfone + 2 Reduced FMN + 2 Oxygen <=> Methanesulfonic acid + Formaldehyde + 2 FMN + 2 H2O (R10203, EC 1.14.14.35). Catalysed by dimethylsulfone monooxygenase: sfnG (EJ357_41465).
Methanesulfonic acid => Sulfite. Methanesulfonic acid + Reduced FMN + Oxygen <=> FMN + Sulfite + H2O + Formaldehyde (R10206, EC 1.14.14.34, 1.14.14.5). Catalysed by FMN reductase: EJ357_26645, ssuE; alkanesulfonate monooxygenase: EJ357_41420, EJ357_41480, EJ357_46175.

## Other genes on the map
EJ357_06205: ABC transporter substrate-binding protein [K15553]
EJ357_15780: ABC transporter substrate-binding protein [K15553]
EJ357_41405: aliphatic sulfonate ABC transporter substrate-binding protein [K15553]
EJ357_44310: ABC transporter substrate-binding protein [K15553]
EJ357_06195: ABC transporter permease [K15554]
EJ357_15785: ABC transporter permease [K15554]
EJ357_41395: ABC transporter permease [K15554]
EJ357_44315: ABC transporter permease [K15554]
EJ357_06200: ABC transporter ATP-binding protein [K15555; EC 7.6.2.14]
EJ357_15790: ABC transporter ATP-binding protein [K15555; EC 7.6.2.14]
EJ357_41400: ABC transporter ATP-binding protein [K15555; EC 7.6.2.14]
EJ357_44320: ABC transporter ATP-binding protein [K15555; EC 7.6.2.14]

Name of this pathway: Sulfur metabolism - Streptomyces cyaneochromogenes
KEGG pathway scya00920
Class: Metabolism > Energy metabolism

## Modules complete in this genome
Assimilatory sulfate reduction, sulfate => H2S (M00176)
